Organism: Zea mays
Source: PlantRegMap
Method: promoter motif matches that lie in conserved elements or pass the FunTFBS conservation filter

Targets with a functional binding site (FunTFBS) (22):
GRMZM2G000909, GRMZM2G012933, GRMZM2G019430, GRMZM2G037444, GRMZM2G047791, GRMZM2G048313, GRMZM2G079352, GRMZM2G093490, GRMZM2G105140, GRMZM2G108016, GRMZM2G115162, GRMZM2G132227, GRMZM2G150503, GRMZM2G155329, GRMZM2G161988, GRMZM2G162663, GRMZM2G164082, GRMZM2G171822, GRMZM2G172710, GRMZM2G338161, GRMZM2G423898, GRMZM2G429442

Targets with a motif in a conserved element (78):
AC187891.3_FG006, AC194206.3_FG005, AC195580.2_FG010, AC203535.4_FG007, AC204359.3_FG005, AC210013.4_FG013, AC215201.3_FG003, AC233933.1_FG001, GRMZM2G006452, GRMZM2G006644, GRMZM2G006707, GRMZM2G011236, GRMZM2G015788, GRMZM2G016362, GRMZM2G018514, GRMZM2G021549, GRMZM2G024851, GRMZM2G026231, GRMZM2G034764, GRMZM2G035517, GRMZM2G047161, GRMZM2G048582, GRMZM2G049990, GRMZM2G053298, GRMZM2G057171,
GRMZM2G060513, GRMZM2G076657, GRMZM2G086389, GRMZM2G087117, GRMZM2G090419, GRMZM2G103544, GRMZM2G113629, GRMZM2G115762, GRMZM2G115841, GRMZM2G122284, GRMZM2G134484, GRMZM2G135803, GRMZM2G143765, GRMZM2G149683, GRMZM2G159752, GRMZM2G164242, GRMZM2G170289, GRMZM2G172652, GRMZM2G177535, GRMZM2G178839, GRMZM2G301376, GRMZM2G306348, GRMZM2G314488, GRMZM2G353469, GRMZM2G355343,
GRMZM2G360821, GRMZM2G365185, GRMZM2G371063, GRMZM2G385635, GRMZM2G396350, GRMZM2G398608, GRMZM2G404025, GRMZM2G414779, GRMZM2G440831, GRMZM2G442195, GRMZM2G443819, GRMZM2G444621, GRMZM2G448389, GRMZM2G450762, GRMZM2G457267, GRMZM2G700532, GRMZM5G800780, GRMZM5G801589, GRMZM5G808402, GRMZM5G826875, GRMZM5G831399, GRMZM5G836610, GRMZM5G846235, GRMZM5G851921, GRMZM5G868471,
GRMZM5G878073, GRMZM5G883075, GRMZM5G895899

Regulon: GRMZM2G163054 targets
Family: WRKY
